Organism: Stygiolobus azoricus. Proteins placed by automatic annotation (unreviewed entries).

Sub-pathway: D-glyceraldehyde 3-phosphate from glycerone phosphate
Step 1 of 1: triose-phosphate isomerase (EC 5.3.1.1). Genes: tpiA (D1868_09790, A0A650CQZ1)
  D-glyceraldehyde 3-phosphate = dihydroxyacetone phosphate [RHEA:18585]

Sub-pathway: pyruvate from D-glyceraldehyde 3-phosphate
Step 1 of 5: glyceraldehyde-3-phosphate dehydrogenase (phosphorylating) (EC 1.2.1.12); glyceraldehyde-3-phosphate dehydrogenase (NAD(P)(+)) (phosphorylating) (EC 1.2.1.59). Genes: gap (D1868_04885, A0A650CNF2)
  D-glyceraldehyde 3-phosphate + phosphate + NAD(+) = (2R)-3-phospho-glyceroyl phosphate + NADH + H(+) [RHEA:10300]
  D-glyceraldehyde 3-phosphate + phosphate + NADP(+) = (2R)-3-phospho-glyceroyl phosphate + NADPH + H(+) [RHEA:10296]
Step 2 of 5: phosphoglycerate kinase (EC 2.7.2.3). Genes: pgk (D1868_04890, A0A650CNZ6)
  (2R)-3-phosphoglycerate + ATP = (2R)-3-phospho-glyceroyl phosphate + ADP [RHEA:14801]
Step 3 of 5: phosphoglycerate mutase (2,3-diphosphoglycerate-dependent) (EC 5.4.2.11); phosphoglycerate mutase (2,3-diphosphoglycerate-independent) (EC 5.4.2.12). Genes: apgM (D1868_02540, A0A650CMA8)
  (2R)-2-phosphoglycerate = (2R)-3-phosphoglycerate [RHEA:15901]
Step 4 of 5: phosphopyruvate hydratase (EC 4.2.1.11). Genes: eno (D1868_04795, A0A650CNE4)
  (2R)-2-phosphoglycerate = phosphoenolpyruvate + H2O [RHEA:10164]
Step 5 of 5: pyruvate kinase (EC 2.7.1.40). Genes: pyk (D1868_05630, A0A650CSR3)
  pyruvate + ATP = phosphoenolpyruvate + ADP + H(+) [RHEA:18157]

Pathway: glycolysis (carbohydrate degradation) in Stygiolobus azoricus.
